Organism: Callithrix jacchus

Ligands in cell-cell communication lists:
CGB (Choriogonadotropin subunit beta): listed by ConnectomeDB2025; inferred from the human pair; PMID 10446903, 12727981, 1922095, 2254302, 3470775, 26441830
GPA1: listed by ConnectomeDB2025; inferred from the human pair; PMID 10342833, 12727981

Receptor: LHCGR
Protein name: Lutropin-choriogonadotropic hormone receptor